Arginine biosynthesis in Aromatoleum aromaticum EbN1

Genome GCF_000025965.1 (Betaproteobacteria); 11 of 12 orthologous groups present.

- ArgA, N-acetylglutamate synthase (COG1246; EC 2.3.1.1): EBN1_RS02975 (WP_049780158.1, 451 aa)
  L-glutamate + acetyl-CoA = N-acetyl-L-glutamate + CoA + H(+)
- ArgJ, Glutamate N-acetyltransferase (ornithine transacetylase) (COG1364; EC 2.3.1.1;EC 2.3.1.35): EBN1_RS04035 (WP_011236633.1, 412 aa)
  L-glutamate + acetyl-CoA = N-acetyl-L-glutamate + CoA + H(+); N(2)-acetyl-L-ornithine + L-glutamate = N-acetyl-L-glutamate + L-ornithine
- ArgB, N-acetylglutamate kinase (COG0548; EC 2.7.2.8): EBN1_RS02975 (WP_049780158.1, 451 aa), EBN1_RS12190 (WP_011238264.1, 300 aa)
  N-acetyl-L-glutamate + ATP = N-acetyl-L-glutamyl 5-phosphate + ADP
- ArgC, N-acetyl-gamma-glutamylphosphate reductase (COG0002; EC 1.2.1.38): EBN1_RS02590 (WP_011236352.1, 342 aa)
  N-acetyl-L-glutamate 5-semialdehyde + phosphate + NADP(+) = N-acetyl-L-glutamyl 5-phosphate + NADPH + H(+)
- ArgD, Acetylornithine aminotransferase (COG4992; EC 2.6.1.11;EC 2.6.1.17): EBN1_RS10105 (WP_083782959.1, 718 aa), EBN1_RS14390 (WP_011238696.1, 389 aa)
  N(2)-acetyl-L-ornithine + 2-oxoglutarate = N-acetyl-L-glutamate 5-semialdehyde + L-glutamate; N-succinyl-(2S,6S)-2,6-diaminopimelate + 2-oxoglutarate = (S)-2-succinylamino-6-oxoheptanedioate + L-glutamate
- ArgE, Acetylornithine deacetylase (COG0624; EC 3.5.1.16): EBN1_RS18115 (WP_011239430.1, 384 aa)
  N(2)-acetyl-L-ornithine + H2O = L-ornithine + acetate
- CarA, Carbamoylphosphate synthase small subunit (COG0505; EC 6.3.5.5): EBN1_RS13575 (WP_011238532.1, 381 aa)
  hydrogencarbonate + L-glutamine + 2 ATP + H2O = carbamoyl phosphate + L-glutamate + 2 ADP + phosphate + 2 H(+)
- CarB, Carbamoylphosphate synthase large subunit (COG0458; EC 6.3.5.5): EBN1_RS13580 (WP_011238533.1, 1075 aa), EBN1_RS21570 (WP_011254697.1, 340 aa)
  hydrogencarbonate + L-glutamine + 2 ATP + H2O = carbamoyl phosphate + L-glutamate + 2 ADP + phosphate + 2 H(+)
- ArgF, Ornithine carbamoyltransferase (COG0078; EC 2.1.3.3): EBN1_RS14395 (WP_011238697.1, 307 aa)
  carbamoyl phosphate + L-ornithine = L-citrulline + phosphate + H(+)
- ArgG, Argininosuccinate synthase (COG0137; EC 6.3.4.5): EBN1_RS14400 (WP_011238698.1, 409 aa)
  L-citrulline + L-aspartate + ATP = 2-(N(omega)-L-arginino)succinate + AMP + diphosphate + H(+)
- ArgH, Argininosuccinate lyase (COG0165; EC 4.3.2.1): EBN1_RS03190 (WP_011236468.1, 465 aa)
  2-(N(omega)-L-arginino)succinate = fumarate + L-arginine
Not found in this genome: ArgD (COG0160)
